Alanine, aspartate and glutamate metabolism in Methylocystis hirsuta
Subsystem of Methylocystis_hirsuta (SergioBordel/ModelsMethanotrophs), a genome-scale metabolic model of Methylocystis hirsuta. It holds 15 reactions and 15 genes.
The model file names no subsystems; reactions are grouped by the subsystem or pathway that their identifiers have in BiGG, VMH, KEGG or MetaCyc, so a group may be only a fragment of its pathway.

- H2O + NADP + 4-Oxobutanoate -> NADPH + Succinate + 2 H+ in the cytosol_0. Succinate-semialdehyde:NADP+ oxidoreductase (EC 1.2.1.16, 1.2.1.79), encoded by 369798.4.peg.213.
- H2O + N-Acetyl-L-aspartate <-> Acetate + L-Aspartate in the cytosol_0. N-Acetyl-L-aspartate amidohydrolase (EC 3.5.1.15), encoded by 369798.4.peg.4339 or 369798.4.peg.2398.
- H2O + O2 + L-Aspartate -> NH3 + H2O2 + Oxaloacetate in the cytosol_0. L-Aspartic acid:oxygen oxidoreductase (deaminating) (EC 1.4.3.16, 1.4.3.2), encoded by 369798.4.peg.2668.
- 2-Oxoglutarate + L-Aspartate <-> L-Glutamate + Oxaloacetate in the cytosol_0. L-Aspartate:2-oxoglutarate aminotransferase (EC 2.6.1.1), encoded by 369798.4.peg.3025 or 369798.4.peg.1124 or 369798.4.peg.1676 or 369798.4.peg.3025 or 369798.4.peg.1124.
- L-Glutamine + D-fructose-6-phosphate <-> L-Glutamate + D-Glucosamine phosphate in the cytosol_0. L glutamine D fructose 6 phosphate isomerase deaminating (EC 2.6.1.16), no gene assigned.
- H2O + NAD + L-Glutamate <-> NADH + NH3 + 2-Oxoglutarate + H+ in the cytosol_0. L-Glutamate:NAD+ oxidoreductase (deaminating) (EC 1.4.1.2, 1.4.1.3, 1.4.1.4), encoded by 369798.4.peg.1045.
- NADP + 2 L-Glutamate <-> NADPH + 2-Oxoglutarate + L-Glutamine + H+ in the cytosol_0. L-Glutamate:NADP+ oxidoreductase (transaminating) (EC 1.4.1.13), encoded by 369798.4.peg.2975 or 369798.4.peg.2978 or 369798.4.peg.2978.
- H2O + ATP + L-Aspartate + L-Glutamine -> PPi + AMP + L-Glutamate + 2 H+ + L-Asparagine in the cytosol_0. L-aspartate:L-glutamine amido-ligase (AMP-forming) (EC 6.3.5.4), no gene assigned.
- ATP + NH3 + L-Glutamate -> ADP + Phosphate + L-Glutamine + H+ in the cytosol_0. L-Glutamate:ammonia ligase (ADP-forming) (EC 6.3.1.2), encoded by 369798.4.peg.2159.
- H2O + L-Glutamine -> NH3 + L-Glutamate in the cytosol_0. L-Glutamine amidohydrolase (EC 3.5.1.2, 3.5.1.38, 6.3.5.4), encoded by 369798.4.peg.2368.
- ATP + L-Aspartate + Citrulline <-> PPi + AMP + 2 H+ + L-Argininosuccinate in the cytosol_0. L-Citrulline:L-aspartate ligase (AMP-forming) (EC 6.3.4.5), encoded by 369798.4.peg.1867.
- L-Argininosuccinate <-> L-Arginine + Fumarate in the cytosol_0. 2 Nomega L argininosuccinate arginine lyase fumarate forming (EC 4.3.2.1), encoded by 369798.4.peg.444 or 369798.4.peg.444.
- H2O + NAD + 4-Oxobutanoate -> NADH + Succinate + 2 H+ in the cytosol_0. Succinate-semialdehyde:NAD+ oxidoreductase (EC 1.2.1.16, 1.2.1.24), encoded by 369798.4.peg.213.
- H2O + 2 ATP + CO2 + NH3 <-> 2 ADP + Phosphate + 3 H+ + Carbamoylphosphate in the cytosol_0. Carbon dioxide ammonia ligase ADP forming carbamate phosphorylating (EC 6.3.4.16, 6.3.4.16-), encoded by 369798.4.peg.780.
- H2O + NAD + L-Alanine <-> NADH + NH3 + Pyruvate + H+ in the cytosol_0. L-Alanine:NAD+ oxidoreductase (deaminating) (EC 1.4.1.1), no gene assigned.

Genes: 369798.4.peg.213, 369798.4.peg.2668, 369798.4.peg.444, 369798.4.peg.4339, 369798.4.peg.2398, 369798.4.peg.1045, 369798.4.peg.2159, 369798.4.peg.780, 369798.4.peg.2368, 369798.4.peg.3025, 369798.4.peg.1124, 369798.4.peg.1676, 369798.4.peg.1867, 369798.4.peg.2975, 369798.4.peg.2978